Organism: Streptomyces marincola. Proteins placed by automatic annotation (unreviewed entries).

Sub-pathway: (S)-dihydroorotate from bicarbonate
Step 1 of 3: carbamoyl-phosphate synthase (glutamine-hydrolyzing) (EC 6.3.5.5); glutaminase (EC 3.5.1.2). Genes: carA (CAG99_25580, A0A1W7D3S7)
  hydrogencarbonate + L-glutamine + 2 ATP + H2O = carbamoyl phosphate + L-glutamate + 2 ADP + phosphate + 2 H(+) [RHEA:18633]
  L-glutamine + H2O = L-glutamate + NH4(+) [RHEA:15889]
Step 1 of 3: carbamoyl-phosphate synthase (glutamine-hydrolyzing) (EC 6.3.5.5); carbamoyl-phosphate synthase (ammonia) (EC 6.3.4.16). Genes: carB (CAG99_25585, A0A1W7D427)
  hydrogencarbonate + L-glutamine + 2 ATP + H2O = carbamoyl phosphate + L-glutamate + 2 ADP + phosphate + 2 H(+) [RHEA:18633]
  hydrogencarbonate + NH4(+) + 2 ATP = carbamoyl phosphate + 2 ADP + phosphate + 2 H(+) [RHEA:18029]
Step 2 of 3: aspartate carbamoyltransferase (EC 2.1.3.2). Genes: pyrB (CAG99_25565, A0A1W7D582)
  carbamoyl phosphate + L-aspartate = N-carbamoyl-L-aspartate + phosphate + H(+) [RHEA:20013]
Step 3 of 3: dihydroorotase (EC 3.5.2.3). Genes: pyrC (CAG99_25570, A0A1W7D3U5)
  (S)-dihydroorotate + H2O = N-carbamoyl-L-aspartate + H(+) [RHEA:24296]

Sub-pathway: orotate from (S)-dihydroorotate (quinone route)
Step 1 of 1: dihydroorotate dehydrogenase (quinone) (EC 1.3.5.2). Genes: pyrD (CAG99_25590, A0A1W7D7T0)
  (S)-dihydroorotate + a quinone = orotate + a quinol [RHEA:30187]

Sub-pathway: UMP from orotate
Step 1 of 2: orotate phosphoribosyltransferase (EC 2.4.2.10). Genes: pyrE (CAG99_12550, A0A1W7CXY0)
  orotidine 5'-phosphate + diphosphate = orotate + 5-phospho-alpha-D-ribose 1-diphosphate [RHEA:10380]
Step 2 of 2: orotidine-5'-phosphate decarboxylase (EC 4.1.1.23). Genes: pyrF (CAG99_25595, A0A1W7D429)
  orotidine 5'-phosphate + H(+) = UMP + CO2 [RHEA:11596]

Not placed at a step:
Member: dihydrouracil dehydrogenase (NAD(+)) (EC 1.3.1.1). Genes: CAG99_07290 (A0A1W7D553)
  5,6-dihydrothymine + NAD(+) = thymine + NADH + H(+) [RHEA:28791]
  5,6-dihydrouracil + NAD(+) = uracil + NADH + H(+) [RHEA:20189]

Pathway: UMP biosynthesis via de novo pathway (pyrimidine metabolism) in Streptomyces marincola.
